A KEGG organism pathway
Organism: Neorickettsia risticii (Prokaryotes > Bacteria > Alphaproteobacteria > Neorickettsia)
Projected from a reference pathway through KEGG orthologs, so not all of it need apply to this organism.

Reactions
  D-Fructose 1,6-bisphosphate => D-Fructose 6-phosphate. D-Fructose 1,6-bisphosphate + H2O <=> D-Fructose 6-phosphate + Orthophosphate (R00762, EC 3.1.3.11). Catalysed by fructose-1,6-bisphosphatase II / sedoheptulose-1,7-bisphosphatase: glpX (NRI_0568).
  D-Fructose 1,6-bisphosphate <=> D-Glyceraldehyde 3-phosphate. D-Fructose 1,6-bisphosphate <=> Glycerone phosphate + D-Glyceraldehyde 3-phosphate (R01068, EC 4.1.2.13). Catalysed by fructose-bisphosphate aldolase, class I: NRI_0142.
  D-Glyceraldehyde 3-phosphate <=> Glycerone phosphate (R01015, EC 5.3.1.1). Catalysed by triosephosphate isomerase (TIM): tpiA (NRI_0245).
  D-Fructose 1-phosphate <=> Glycerone phosphate + D-Glyceraldehyde (R02568, EC 4.1.2.13). Catalysed by fructose-bisphosphate aldolase, class I: NRI_0142.
  D-Allose 6-phosphate <=> D-Allulose 6-phosphate (R09030, EC 5.3.1.6). Catalysed by ribose 5-phosphate isomerase B: rpiB (NRI_0209).

Name of this pathway: Fructose and mannose metabolism - Neorickettsia risticii
KEGG pathway nri00051
Class: Metabolism > Carbohydrate metabolism
